Organism: Hemiprocne comata. Proteins placed by automatic annotation (unreviewed entries).

Member: succinate-semialdehyde dehydrogenase (NAD(+)) (EC 1.2.1.24); succinate-semialdehyde dehydrogenase [NAD(P)(+)] (EC 1.2.1.16). Genes: Aldh5a1 (HEMCOM_R09967, A0A7K9CY22)
  succinate semialdehyde + NAD(+) + H2O = succinate + NADH + 2 H(+) [RHEA:13217]

Pathway: 4-aminobutanoate degradation (amino-acid degradation) in Hemiprocne comata.
